Methionine biosynthesis in Thermincola potens JR

Genome GCF_000092945.1 (Clostridia); 5 of 10 orthologous groups present.

- ThrA, Homoserine dehydrogenase (COG0460; EC 1.1.1.3): THERJR_RS10615 (WP_013120961.1, 437 aa)
  (1) L-homoserine + NAD(+) = L-aspartate 4-semialdehyde + NADH + H(+). (2) L-homoserine + NADP(+) = L-aspartate 4-semialdehyde + NADPH + H(+)
- MetA, Homoserine O-succinyltransferase (COG1897; EC 2.3.1.46): THERJR_RS11190 (WP_013121070.1, 305 aa)
  L-homoserine + succinyl-CoA = O-succinyl-L-homoserine + CoA
- MET17, O-acetylhomoserine sulfhydrylase (COG2873; EC 2.5.1.49): THERJR_RS11185 (WP_013121069.1, 428 aa), THERJR_RS11405 (WP_013121113.1, 415 aa)
  O-acetyl-L-homoserine + methanethiol = L-methionine + acetate + H(+)
- MetH2, Methionine synthase I, cobalamin-binding domain (COG1410; EC 2.1.1.13): THERJR_RS00330 (WP_013118984.1, 265 aa), THERJR_RS05910 (WP_013120044.1, 265 aa), THERJR_RS13240 (WP_013121458.1, 271 aa)
  (6S)-5-methyl-5,6,7,8-tetrahydrofolate + L-homocysteine = (6S)-5,6,7,8-tetrahydrofolate + L-methionine
- MetK, S-adenosylmethionine synthetase (COG0192; EC 2.5.1.6): THERJR_RS09090 (WP_013120667.1, 395 aa)
  L-methionine + ATP + H2O = S-adenosyl-L-methionine + phosphate + diphosphate
Not found in this genome: MetC (COG0626), MET2 (COG2021), MetE (COG0620), MetH1 (COG0646), MetK2 (COG1812)
